Protein export - Arthrobacter polaris
KEGG pathway apoa03060
Organism: Arthrobacter polaris (Prokaryotes > Bacteria > Actinomycetota > Arthrobacter)
Derived from the reference map by orthology, which does not show that the pathway is active here.
Only part of this genome's gene assignments is listed here.
Class: Genetic Information Processing > Folding, sorting and degradation

The protein export is the active transport of proteins from the cytoplasm to the exterior of the cell, or to the periplasmic compartment in Gram-negative bacteria. The sec dependent pathway is the general protein export system that transports newly synthesized proteins into or across the cell membrane. The translocation channel is formed from a conserved trimeric membrane protein complex, called the Sec61/SecY complex. The twin-arginine translocation (Tat) pathway is another protein transport system that transports folded proteins in bacteria, archaea, and chloroplasts. Many Tat systems comprise three functionally different membrane proteins, TatA, TatB, and TatC, but TatA and TatE seem to have overlapping functions, with TatA having by far the more important role.

Genes:
ffs (J0916_13575): signal recognition particle 4.5S RNA [K01983]
secA (J0916_10205): preprotein translocase subunit SecA [K03070; EC 7.4.2.8]
J0916_13245: accessory Sec system translocase SecA2 [K03070; EC 7.4.2.8]
secD (J0916_07710): preprotein translocase subunit SecD [K03072]
secE (J0916_12330): preprotein translocase subunit SecE [K03073]
secF (J0916_07705): preprotein translocase subunit SecF [K03074]
secG (J0916_06945): preprotein translocase subunit SecG [K03075]
secY (J0916_12140): preprotein translocase subunit SecY [K03076]
lepB (J0916_08600): signal peptidase I [K03100; EC 3.4.21.89]
lepB (J0916_08605): signal peptidase I [K03100; EC 3.4.21.89]
lspA (J0916_04610): signal peptidase II [K03101; EC 3.4.23.36]
ffh (J0916_08665): signal recognition particle protein [K03106; EC 3.6.5.4]
ftsY (J0916_08685): fused signal recognition particle receptor [K03110]
tatA (J0916_06585): sec-independent protein translocase protein TatA [K03116]
tatC (J0916_06580): sec-independent protein translocase protein TatC [K03118]
yidC (J0916_14845): YidC/Oxa1 family membrane protein insertase [K03217]
